Protoheme biosynthesis in Conservatibacter flavescens

Class: Porphyrin-containing compound metabolism. Proteins placed by automatic annotation (unreviewed entries).

Sub-pathway: protoheme from protoporphyrin-IX
Step 1 of 1: protoporphyrin ferrochelatase (EC 4.98.1.1); coproporphyrin ferrochelatase (EC 4.99.1.9). Genes: hemH (CVP05_07480, A0A2M8S1Q7)
  heme b + 2 H(+) = protoporphyrin IX + Fe(2+) [RHEA:22584]
  Fe-coproporphyrin III + 2 H(+) = coproporphyrin III + Fe(2+) [RHEA:49572]

Not placed at a step:
Other members. Genes: CVP05_05880 (A0A2M8S315)
